Pathway: Styrene degradation - Clostridium novyi
KEGG pathway cno00643
Organism: Clostridium novyi (Prokaryotes > Bacteria > Clostridia > Clostridium)
Genes are placed on KEGG's reference pathway by orthology. The organism may not use every step.
Class: Metabolism > Xenobiotics biodegradation and metabolism

Reactions
- Propenoyl-CoA => Lactoyl-CoA. Lactoyl-CoA <=> Propenoyl-CoA + H2O (R02963, EC 4.2.1.54). Catalysed by lactoyl-CoA dehydratase subunit alpha: hgdA (NT01CX_2369); lactoyl-CoA dehydratase subunit beta: hgdB (NT01CX_2368).
- Lactoyl-CoA => (S)-Lactate. Lactoyl-CoA + Acetate <=> (S)-Lactate + Acetyl-CoA (R05508, EC 2.8.3.1). Catalysed by propionate CoA-transferase: NT01CX_2372.
